superpathway of L-tryptophan biosynthesis

Organism: Lactococcus lactis 1064-C11
Source: Lactococcus_lactis_1064_C11_PGDB PathoLogic 1.0 (computationally predicted pathway/genome database)

Steps:
[3-dehydroquinate biosynthesis I]
1. phosphoenolpyruvate + D-erythrose 4-phosphate + H2O => 3-deoxy-D-arabino-heptulosonate 7-phosphate + phosphate (EC 2.5.1.54; DAHPSYN-RXN)
   enzyme: Phospho-2-dehydro-3-deoxyheptonate aldolase, Tyr-sensitive, encoded by aroF_2 (PPHIGDPK_01344), aroF_1 (PPHIGDPK_01237)
2. 3-deoxy-D-arabino-heptulosonate 7-phosphate => 3-dehydroquinate + phosphate (EC 4.2.3.4; 3-DEHYDROQUINATE-SYNTHASE-RXN)
   enzyme: 3-dehydroquinate synthase, encoded by aroB (PPHIGDPK_00030)
[chorismate biosynthesis from 3-dehydroquinate]
3. 3-dehydroquinate => H2O + 3-dehydroshikimate (EC 4.2.1.10; 3-DEHYDROQUINATE-DEHYDRATASE-RXN)
   enzyme: 3-dehydroquinate dehydratase, encoded by aroD (PPHIGDPK_00454)
4. H+ + 3-dehydroshikimate + NADPH => shikimate + NADP+ (EC 1.1.1.25; SHIKIMATE-5-DEHYDROGENASE-RXN)
   enzyme: Shikimate dehydrogenase (NADP(+)), encoded by aroE (PPHIGDPK_00031)
5. shikimate + ATP => H+ + shikimate 3-phosphate + ADP (EC 2.7.1.71; SHIKIMATE-KINASE-RXN)
   enzyme: Shikimate kinase, encoded by aroK_1 (PPHIGDPK_00016), aroK_2 (PPHIGDPK_02108)
6. shikimate 3-phosphate + phosphoenolpyruvate => 5-enolpyruvoyl-shikimate 3-phosphate + phosphate (EC 2.5.1.19; 2.5.1.19-RXN)
   enzyme: 3-phosphoshikimate 1-carboxyvinyltransferase, encoded by aroA (PPHIGDPK_00017)
7. 5-enolpyruvoyl-shikimate 3-phosphate => phosphate + chorismate (EC 4.2.3.5; CHORISMATE-SYNTHASE-RXN)
   enzyme: Chorismate synthase, encoded by aroC (PPHIGDPK_00026)
[L-tryptophan biosynthesis]
8. chorismate + L-glutamine => H+ + anthranilate + L-glutamate + pyruvate (EC 4.1.3.27; ANTHRANSYN-RXN)
   enzyme: Anthranilate synthase component 1, encoded by trpE (PPHIGDPK_02289)
9. anthranilate + 5-phospho-α-D-ribose 1-diphosphate => N-(5-phosphoribosyl)-anthranilate + diphosphate (EC 2.4.2.18; PRTRANS-RXN)
   enzyme: Anthranilate phosphoribosyltransferase 2, encoded by trpD2 (PPHIGDPK_02291)
10. N-(5-phosphoribosyl)-anthranilate => 1-(2-carboxyphenylamino)-1-deoxy-D-ribulose 5-phosphate (EC 5.3.1.24; PRAISOM-RXN)
   enzyme: N-(5'-phosphoribosyl)anthranilate isomerase, encoded by trpF (PPHIGDPK_02293)
11. H+ + 1-(2-carboxyphenylamino)-1-deoxy-D-ribulose 5-phosphate => (1S,2R)-1-C-(indol-3-yl)glycerol 3-phosphate + CO2 + H2O (EC 4.1.1.48; IGPSYN-RXN)
   enzyme: Indole-3-glycerol phosphate synthase, encoded by trpC (PPHIGDPK_02292)
12. (1S,2R)-1-C-(indol-3-yl)glycerol 3-phosphate => indole + D-glyceraldehyde 3-phosphate (EC 4.1.2.8; RXN0-2381)
   part of the overall reaction (1S,2R)-1-C-(indol-3-yl)glycerol 3-phosphate + L-serine => L-tryptophan + H2O + D-glyceraldehyde 3-phosphate
   enzyme: Tryptophan synthase beta chain, encoded by trpB (PPHIGDPK_02295)
   enzyme: Tryptophan synthase alpha chain, encoded by trpA (PPHIGDPK_02296)
13. L-serine + indole => L-tryptophan + H2O (EC 4.2.1.122; RXN0-2382)
   part of the overall reaction (1S,2R)-1-C-(indol-3-yl)glycerol 3-phosphate + L-serine => L-tryptophan + H2O + D-glyceraldehyde 3-phosphate
   enzyme: Tryptophan synthase beta chain, encoded by trpB (PPHIGDPK_02295)
   enzyme: Tryptophan synthase alpha chain, encoded by trpA (PPHIGDPK_02296)

Genes (15): aroF_2, aroF_1, aroB, aroD, aroE, aroK_1, aroK_2, aroA, aroC, trpE, trpD2, trpF, trpC, trpB, trpA

Identifier: PWY-6629
Pathway class: L-tryptophan Biosynthesis
Sub-pathways: L-tryptophan biosynthesis; chorismate biosynthesis I
Linked pathways: L-serine -> L-serine biosynthesis I
Evidence: computational
